# RNA degradation - Mycoplasmopsis synoviae 53
KEGG pathway msy03018
Organism: Mycoplasmopsis synoviae 53 (Prokaryotes > Bacteria > Mycoplasmatota > Mycoplasmopsis)
Derived from the reference map by orthology, which does not show that the pathway is active here.
Class: Genetic Information Processing > Folding, sorting and degradation

[Genes]
* pfk (MS53_0296): 6-phosphofructokinase [K00850; EC 2.7.1.11]
* eno (MS53_0009): enolase [K01689; EC 4.2.1.11]
* dnaK (MS53_0351): molecular chaperone DnaK [K04043]
* vacB (MS53_0301): ribonuclease R [K12573; EC 3.1.13.1]
* MS53_0647: conserved hypothetical protein [K12574; EC 3.1.-.-]
